# Selenocompound metabolism - Aquiluna borgnonia
KEGG pathway aqg00450
Organism: Aquiluna borgnonia (Prokaryotes > Bacteria > Actinomycetota > Aquiluna)
The steps and any description are KEGG's general ones. This genome's genes are matched to them by orthology.
Class: Metabolism > Metabolism of other amino acids

Reactions
* L-Selenocystathionine => Selenohomocysteine. L-Selenocystathionine + H2O <=> Selenohomocysteine + Ammonia + Pyruvate (R04941, EC 4.4.1.13). Catalysed by cysteine-S-conjugate beta-lyase: HRU87_05255.
* Selenohomocysteine => L-Selenomethionine. Selenohomocysteine + 5-Methyltetrahydropteroyltri-L-glutamate <=> L-Selenomethionine + Tetrahydropteroyltri-L-glutamate (R09365, EC 2.1.1.13). Catalysed by 5-methyltetrahydrofolate--homocysteine methyltransferase: metH (HRU87_01440).
* L-Selenomethionine => Selenomethionyl-tRNA(Met). ATP + L-Selenomethionine + tRNA(Met) <=> AMP + Diphosphate + Selenomethionyl-tRNA(Met) (R04773, EC 6.1.1.10). Catalysed by methionyl-tRNA synthetase: HRU87_01800.
* Selenite => Hydrogen selenide. Hydrogen selenide + 3 NADP+ + 3 H2O <=> Selenite + 3 NADPH + 5 H+ (R03596, EC 1.8.1.9). Catalysed by thioredoxin reductase (NADPH): trxB (HRU87_07045).
* Methylselenic acid => Methaneselenol. 2 NADPH + 2 H+ + Methylselenic acid <=> 2 NADP+ + 2 H2O + Methaneselenol (R09372, EC 1.8.1.9). Catalysed by thioredoxin reductase (NADPH): trxB.
